# Two-component system - Kosakonia oryzae
KEGG pathway kor02020
Organism: Kosakonia oryzae (Prokaryotes > Bacteria > Enterobacteria > Kosakonia)
Projected from a reference pathway through KEGG orthologs, so not all of it need apply to this organism.
Class: Environmental Information Processing > Signal transduction

Two-component signal transduction systems enable bacteria to sense, respond, and adapt to changes in their environment or in their intracellular state. Each two-component system consists of a sensor protein-histidine kinase (HK) and a response regulator (RR). In the prototypical two-component pathway, the sensor HK phosphorylates its own conserved His residue in response to a signal(s) in the environment. Subsequently, the phosphoryl group of HK is transferred onto a specific Asp residue on the RR. The activated RR can then effect changes in cellular physiology, often by regulating gene expression. Two-component pathways thus often enable cells to sense and respond to stimuli by inducing changes in transcription.

Interactions and regulation (reference wiring, genes placed by orthology)
  Orthophosphate is linked to phoR (relation type not given).
  phoR activates phoB by phosphorylation.
  phoB induces expression of phoA.
  Nitrate/Nitrite is linked to narX (relation type not given).
  narX activates narL by phosphorylation.
  narL represses expression of frdA, AWR26_22980 [frdB], frdC and frdD.
  narL induces expression of AWR26_11625 [narG], narH, narJ, narI, fdnG, fdxH and fdnI.
  Magnesium cation is linked to phoQ (relation type not given).
  phoQ activates phoP by phosphorylation.
  phoP induces expression of AWR26_14925 [phoN].
  Polymyxin B is linked to phoQ (relation type not given).
  Potassium cation is linked to envZ (relation type not given).
  envZ activates ompR by phosphorylation.
  ompR induces expression of ompC/AWR26_08270 [ompC] and ompF.
  rstB activates rstA by phosphorylation.
  cpxA activates cpxR by phosphorylation.
  cpxR induces expression of degP and mzrA.
  mzrA activates envZ.
  D-Glucose is linked to the complex of rcsC + rcsF (relation type not given).
  The complex of rcsC + rcsF activates rcsD by phosphorylation.
  rcsD activates the complex of rcsA/AWR26_18580 [rcsA] + rcsB group (rcsB, AWR26_19460 [rcsB], AWR26_19485 [rcsB], AWR26_20730 [rcsB]) by phosphorylation.
  sdiA activates uvrY.
  csrA induces expression of barA.
  barA activates uvrY by phosphorylation.
  Fe3+ is linked to pmrB (relation type not given).
  pmrB activates pmrA by phosphorylation.
  pmrA induces expression of arnB.
  Copper is linked to AWR26_18540 [cusS] (relation type not given).
  AWR26_18540 [cusS] activates AWR26_18545 [cusR] by phosphorylation.
  AWR26_18545 [cusR] induces expression of AWR26_17965 [cusC], AWR26_17970 [cusF], AWR26_17960 [cusB] and AWR26_17955 [cusA].
  baeS activates baeR by phosphorylation.
  baeR induces expression of AWR26_08790 [mdtD] and acrD.
  baeR represses expression of AWR26_06120 [mdtA]/AWR26_08805 [mdtA], AWR26_06125 [mdtB]/AWR26_08800 [mdtB] and mdtC/AWR26_06130 [mdtC].
  L-Noradrenaline/L-Adrenaline activates qseC.
  qseC activates qseB by phosphorylation.
  qseB induces expression of AWR26_05970 [fliC] group (AWR26_05970 [fliC], AWR26_09965 [fliC], AWR26_09970 [fliC], AWR26_09975 [fliC], AWR26_14765 [fliC], AWR26_16830 [fliC]), AWR26_05910 [fliA]/AWR26_10010 [fliA]/AWR26_21790 [fliA], motA, flhD/AWR26_06105 [flhD] and flhC.
  Potassium cation activates kdpD.
  kdpD activates kdpE by phosphorylation.
  kdpE induces expression of kdpA, kdpB, kdpC and kdpF.
  Ubiquinone/Menaquinone/2-Demethylmenaquinone inhibits arcB.
  arcB activates arcA by phosphorylation.
  glnD activates glnB.
  glnB activates glnL.
  glnL activates glnG by phosphorylation.
  glnG induces expression of glnA.
  Nitrogen is linked to glnL (relation type not given).
  L-Noradrenaline/L-Adrenaline is linked to qseC (relation type not given).
  qseC indirectly activates qseE.
  qseE activates the complex of glrR + rpoN by phosphorylation.
  The complex of cheA + tsr group (tsr, tar, tap, AWR26_03095 [aer], AWR26_12905 [aer], AWR26_15085 [aer], AWR26_03650 [tsr], AWR26_05905 [tsr], AWR26_11175 [tsr], AWR26_13445 [tsr], AWR26_22625 [tsr], AWR26_22720 [tsr], AWR26_03100 [tar], AWR26_12640 [tar], AWR26_16150 [tar], AWR26_22085 [tar], AWR26_08730 [trg], AWR26_12235 [trg], AWR26_03505 [mcp], AWR26_05705 [mcp], AWR26_07320 [mcp], AWR26_07500 [mcp], AWR26_11590 [mcp], AWR26_13380 [mcp], AWR26_15180 [mcp], AWR26_18370 [mcp], AWR26_18570 [mcp], AWR26_18765 [mcp], AWR26_20185 [mcp], AWR26_22255 [mcp], AWR26_22785 [mcp], AWR26_22790 [mcp]) + cheW activates cheY, AWR26_06015 [cheB]/AWR26_10195 [cheB] and AWR26_08140 [cheV] by phosphorylation.
  AWR26_06015 [cheB]/AWR26_10195 [cheB] inhibits tsr group by demethylation.
  cheR/AWR26_06020 [cheR] activates tsr group by methylation.
  Citrate is linked to AWR26_03830 [dpiB] (relation type not given).
  AWR26_03830 [dpiB] activates AWR26_03825 [dpiA] by phosphorylation.
  AWR26_03825 [dpiA] induces expression of citC, citD, citE, citF, citX and citG.
  Fumarate is linked to AWR26_10935 [dcuS] (relation type not given).
  AWR26_10935 [dcuS] activates dcuR by phosphorylation.
  Pyruvate activates AWR26_08630 [btsS].
  AWR26_08630 [btsS] activates yehT by phosphorylation.
  yehT induces expression of btsT.
  Pyruvate activates AWR26_07620 [pyrS].
  AWR26_07620 [pyrS] activates AWR26_07615 [pyrR] by phosphorylation.
  AWR26_07615 [pyrR] induces expression of oxlT/AWR26_00875 [oxlT].
  flgM inhibits AWR26_05910 [fliA]/AWR26_10010 [fliA]/AWR26_21790 [fliA].

Genes
  phoR (AWR26_19560): phosphate regulon sensor histidine kinase PhoR [K07636; EC 2.7.13.3]
  phoB (AWR26_19565): phosphate response regulator transcription factor PhoB [K07657]
  phoA (AWR26_19630): alkaline phosphatase [K01077; EC 3.1.3.1]
  pstS (AWR26_03640): phosphate ABC transporter substrate-binding protein PstS [K02040]
  pstS (AWR26_24565): phosphate ABC transporter substrate-binding protein PstS [K02040]
  phoQ (AWR26_15270): two-component system sensor histidine kinase PhoQ [K07637; EC 2.7.13.3]
  phoP (AWR26_15265): two-component system response regulator PhoP [K07660]
  AWR26_14925: phosphatase PAP2 family protein [K09474; EC 3.1.3.2]
  envZ (AWR26_01745): two-component system sensor histidine kinase EnvZ [K07638; EC 2.7.13.3]
  ompR (AWR26_01740): two-component system response regulator OmpR [K07659]
  AWR26_08270: porin OmpC [K09475]
  ompC (AWR26_18515): porin OmpC [K09475]
  ompF (AWR26_16340): porin OmpF [K09476]
  cpxA (AWR26_25825): envelope stress sensor histidine kinase CpxA [K07640; EC 2.7.13.3]
  cpxR (AWR26_25820): envelope stress response regulator transcription factor CpxR [K07662]
  mzrA (AWR26_02970): EnvZ/OmpR regulon moderator MzrA [K25864]
  rstB (AWR26_13915): two-component system sensor histidine kinase RstB [K07639; EC 2.7.13.3]
  rstA (AWR26_13910): two-component system response regulator RstA [K07661]
  degP (AWR26_20705): serine endoprotease DegP [K04771; EC 3.4.21.107]
  baeS (AWR26_08785): two-component system sensor histidine kinase BaeS [K07642; EC 2.7.13.3]
  baeR (AWR26_08780): two-component system response regulator BaeR [K07664]
  AWR26_06120: efflux RND transporter periplasmic adaptor subunit [K07799]
  AWR26_08805: MdtA/MuxA family multidrug efflux RND transporter periplasmic adaptor subunit [K07799]
  AWR26_06125: efflux RND transporter permease subunit [K07788]
  AWR26_08800: MdtB/MuxB family multidrug efflux RND transporter permease subunit [K07788]
  AWR26_06130: multidrug efflux RND transporter permease subunit [K07789]
  mdtC (AWR26_08795): multidrug efflux RND transporter permease subunit MdtC [K07789]
  AWR26_08790: MFS transporter [K18326]
  acrD (AWR26_07090): multidrug efflux RND transporter permease AcrD [K18324]
  pmrB (AWR26_17300): two-component system sensor histidine kinase PmrB [K07643; EC 2.7.13.3]
  pmrA (AWR26_17295): two-component system response regulator PmrA [K07771]
  arnB (AWR26_01305): UDP-4-amino-4-deoxy-L-arabinose aminotransferase [K07806; EC 2.6.1.87]
  AWR26_18540: heavy metal sensor histidine kinase [K07644; EC 2.7.13.3]
  AWR26_18545: heavy metal response regulator transcription factor [K07665]
  AWR26_17965: TolC family protein [K07796]
  AWR26_17970: copper-binding protein [K07810]
  AWR26_17960: efflux RND transporter periplasmic adaptor subunit [K07798]
  AWR26_17955: efflux RND transporter permease subunit [K07787]
  qseC (AWR26_03405): two-component system sensor histidine kinase QseC [K07645; EC 2.7.13.3]
  qseB (AWR26_03410): two-component system response regulator QseB [K07666]
  flhD (AWR26_05915): flagellar transcriptional regulator FlhD [K02403]
  AWR26_06105: flagellar transcriptional regulator FlhD [K02403]
  flhD (AWR26_10150): flagellar transcriptional regulator FlhD [K02403]
  flhC (AWR26_05920): flagellar transcriptional regulator FlhC [K02402]
  flhC (AWR26_06100): flagellar transcriptional regulator FlhC [K02402]
  flhC (AWR26_10155): flagellar transcriptional regulator FlhC [K02402]
  AWR26_05970: FliC/FljB family flagellin [K02406]
  AWR26_09965: flagellin FliC [K02406]
  AWR26_09970: flagellin FliC [K02406]
  AWR26_09975: flagellin FliC [K02406]
  AWR26_14765: flagellin [K02406]
  AWR26_16830: flagellin FliC [K02406]
  AWR26_05910: RNA polymerase sigma factor FliA [K02405]
  AWR26_10010: RNA polymerase sigma factor FliA [K02405]
  AWR26_21790: FliA/WhiG family RNA polymerase sigma factor [K02405]
  motA (AWR26_05925): flagellar motor stator protein MotA [K02556]
  motA (AWR26_10160): flagellar motor stator protein MotA [K02556]
  kdpD (AWR26_17665): two-component system sensor histidine kinase KdpD [K07646; EC 2.7.13.3]
  kdpE (AWR26_17670): two-component system response regulator KdpE [K07667]
  kdpA (AWR26_17650): potassium-transporting ATPase subunit KdpA [K01546]
  kdpB (AWR26_17655): potassium-transporting ATPase subunit KdpB [K01547; EC 7.2.2.6]
  kdpC (AWR26_17660): potassium-transporting ATPase subunit KdpC [K01548]
  kdpF (AWR26_17645): K(+)-transporting ATPase subunit F [K01545]
  arcB (AWR26_02530): aerobic respiration two-component sensor histidine kinase ArcB [K07648; EC 2.7.13.3]
  arcA (AWR26_21395): two-component system response regulator ArcA [K07773]
  dnaA (AWR26_00005): chromosomal replication initiator protein DnaA [K02313]
  AWR26_14990: AMP-binding protein [K03367; EC 6.1.1.13]
  AWR26_14985: membrane-bound O-acyltransferase [K03739]
  AWR26_14995: acyl carrier protein [K14188; EC 6.1.1.13]
  AWR26_14980: DltD [K03740]
  AWR26_18340: TonB-dependent siderophore receptor [K19611]
  AWR26_18705: TonB-dependent siderophore receptor [K19611]
  AWR26_03830: sensor histidine kinase [K07700; EC 2.7.13.3]
  AWR26_03825: response regulator [K07702]
  citC (AWR26_03845): [citrate (pro-3S)-lyase] ligase [K01910; EC 6.2.1.22]
  citC (AWR26_12450): [citrate (pro-3S)-lyase] ligase [K01910; EC 6.2.1.22]
  citD (AWR26_03850): citrate lyase acyl carrier protein [K01646]
  citD (AWR26_12455): citrate lyase acyl carrier protein [K01646]
  citE (AWR26_03855): citrate (pro-3S)-lyase subunit beta [K01644; EC 4.1.3.34]
  citE (AWR26_12460): citrate (pro-3S)-lyase subunit beta [K01644; EC 4.1.3.34]
  citF (AWR26_03860): citrate lyase subunit alpha [K01643; EC 2.8.3.10]
  citF (AWR26_12465): citrate lyase subunit alpha [K01643; EC 2.8.3.10]
  citX (AWR26_03865): citrate lyase holo-[acyl-carrier protein] synthase [K05964; EC 2.7.7.61]
  citX (AWR26_12470): citrate lyase holo-[acyl-carrier protein] synthase [K05964; EC 2.7.7.61]
  citG (AWR26_03870): triphosphoribosyl-dephospho-CoA synthase CitG [K05966; EC 2.4.2.52]
  citG (AWR26_12475): triphosphoribosyl-dephospho-CoA synthase CitG [K05966; EC 2.4.2.52]
  AWR26_10935: sensor histidine kinase [K07701; EC 2.7.13.3]
  dcuR (AWR26_10930): two-component system response regulator DcuR [K07703]
  AWR26_05955: NAD-dependent malic enzyme [K00027; EC 1.1.1.38]
  AWR26_12860: NAD-dependent malic enzyme [K00027; EC 1.1.1.38]
  AWR26_05965: 2-hydroxycarboxylate transporter family protein [K11616]
  AWR26_08630: sensor histidine kinase [K27882; EC 2.7.13.3]
  yehT (AWR26_08635): two-component system response regulator BtsR [K27883]
  btsT (AWR26_21640): pyruvate/proton symporter BtsT [K23676]
  AWR26_07620: sensor histidine kinase [K27884; EC 2.7.13.3]
  AWR26_07615: response regulator transcription factor [K27885]
  oxlT (AWR26_00055): oxalate/formate MFS antiporter [K08177]
  AWR26_00875: MFS transporter [K08177]
  narX (AWR26_11615): nitrate/nitrite two-component system sensor histidine kinase NarX [K07673; EC 2.7.13.3]
  narL (AWR26_11610): two-component system response regulator NarL [K07684]
  AWR26_11625: nitrate reductase subunit alpha [K00370; EC 1.7.5.1, 1.7.99.-]
  narH (AWR26_11630): nitrate reductase subunit beta [K00371; EC 1.7.5.1, 1.7.99.-]
  narI (AWR26_11640): respiratory nitrate reductase subunit gamma [K00374; EC 1.7.5.1, 1.7.99.-]
  narJ (AWR26_11635): nitrate reductase molybdenum cofactor assembly chaperone [K00373]
  fdnG (AWR26_12790): formate dehydrogenase-N subunit alpha [K08348; EC 1.17.5.3]
  fdxH (AWR26_12795): formate dehydrogenase subunit beta [K08349]
  fdnI (AWR26_12800): formate dehydrogenase-N subunit gamma [K08350]
  frdA (AWR26_22975): fumarate reductase (quinol) flavoprotein subunit [K00244; EC 1.3.5.1]
  AWR26_22980: succinate dehydrogenase/fumarate reductase iron-sulfur subunit [K00245; EC 1.3.5.1]
  frdC (AWR26_22985): fumarate reductase subunit FrdC [K00246]
  frdD (AWR26_22990): fumarate reductase subunit FrdD [K00247]
  rcsF (AWR26_20540): Rcs stress response system protein RcsF [K06080]
  rcsC (AWR26_08255): two-component system sensor histidine kinase RcsC [K07677; EC 2.7.13.3]
  rcsD (AWR26_08265): phosphotransferase RcsD [K07676; EC 2.7.13.3]
  rcsA (AWR26_09855): transcriptional regulator RcsA [K07781]
  AWR26_18580: LuxR family transcriptional regulator [K07781]
  rcsB (AWR26_08260): transcriptional regulator RcsB [K07687]
  AWR26_19460: response regulator transcription factor [K07687]
  AWR26_19485: response regulator transcription factor [K07687]
  AWR26_20730: response regulator transcription factor [K07687]
  barA (AWR26_20355): two-component sensor histidine kinase BarA [K07678; EC 2.7.13.3]
  uvrY (AWR26_10050): UvrY/SirA/GacA family response regulator transcription factor [K07689]
  sdiA (AWR26_10040): transcriptional regulator SdiA [K07782]
  csrA (AWR26_05560): carbon storage regulator CsrA [K03563]
  AWR26_19475: transporter substrate-binding domain-containing protein [K07679; EC 2.7.13.3]
  AWR26_04265: molecular chaperone [K07346]
  AWR26_04260: fimbrial biogenesis outer membrane usher protein [K07347]
  AWR26_22070: fimbrial biogenesis outer membrane usher protein [K07347]
  glnD (AWR26_20685): bifunctional uridylyltransferase/uridylyl-removing protein GlnD [K00990; EC 2.7.7.59]
  glnB (AWR26_06660): nitrogen regulatory protein P-II [K04751]
  glnL (AWR26_25995): nitrogen regulation protein NR(II) [K07708; EC 2.7.13.3]
  glnG (AWR26_26000): nitrogen regulation protein NR(I) [K07712]
  glnA (AWR26_25990): glutamate--ammonia ligase [K01915; EC 6.3.1.2]
  AWR26_10995: sigma 54-interacting transcriptional regulator [K02584]
  nifA (AWR26_13360): nif-specific transcriptional activator NifA [K02584]
  atoD (AWR26_16555): acetate CoA-transferase subunit alpha [K01034; EC 2.8.3.8, 2.8.3.9]
  AWR26_16550: CoA transferase subunit
  AWR26_00190: acetyl-CoA C-acetyltransferase [K00626; EC 2.3.1.9]
  AWR26_04460: acetyl-CoA C-acetyltransferase [K00626; EC 2.3.1.9]
  AWR26_16545: acetyl-CoA C-acetyltransferase [K00626; EC 2.3.1.9]
  AWR26_01020: dicarboxylate/amino acid:cation symporter [K11103]
  rpoN (AWR26_02565): RNA polymerase factor sigma-54 [K03092]
  qseE (AWR26_06645): two component system sensor histidine kinase QseE/GlrK [K07711; EC 2.7.13.3]
  glrR (AWR26_06655): two-component system response regulator GlrR [K07715]
  hybO (AWR26_03515): hydrogenase 2 small subunit [K06282; EC 1.12.99.6]
  hybC (AWR26_03530): hydrogenase 2 large subunit [K06281; EC 1.12.99.6]
  AWR26_06020: chemotaxis protein-glutamate O-methyltransferase [K00575; EC 2.1.1.80]
  cheR (AWR26_10190): protein-glutamate O-methyltransferase CheR [K00575; EC 2.1.1.80]
  AWR26_03505: Tar ligand binding domain-containing protein [K03406]
  AWR26_05705: Tar ligand binding domain-containing protein [K03406]
  AWR26_07320: nitrate- and nitrite sensing domain-containing protein [K03406]
  AWR26_07500: methyl-accepting chemotaxis protein [K03406]
  AWR26_11590: HAMP domain-containing protein [K03406]
  AWR26_13380: MCP four helix bundle domain-containing protein [K03406]
  AWR26_15180: methyl-accepting chemotaxis protein [K03406]
  AWR26_18370: Tar ligand binding domain-containing protein [K03406]
  AWR26_18570: MCP four helix bundle domain-containing protein [K03406]
  AWR26_18765: methyl-accepting chemotaxis protein [K03406]
  AWR26_20185: HAMP domain-containing protein [K03406]
  AWR26_22255: cache domain-containing protein [K03406]
  AWR26_22785: Cache 3/Cache 2 fusion domain-containing protein [K03406]
  AWR26_22790: Cache 3/Cache 2 fusion domain-containing protein [K03406]
  AWR26_03650: HAMP domain-containing protein [K05874]
  AWR26_05905: Tar ligand binding domain-containing protein [K05874]
  AWR26_11175: Tar ligand binding domain-containing protein [K05874]
  AWR26_13445: Tar ligand binding domain-containing protein [K05874]
  tsr (AWR26_21635): methyl-accepting chemotaxis protein [K05874]
  AWR26_22625: Tar ligand binding domain-containing protein [K05874]
  AWR26_22720: Tar ligand binding domain-containing protein [K05874]
  AWR26_03100: MCP four helix bundle domain-containing protein [K05875]
  tar (AWR26_10180): methyl-accepting chemotaxis protein II [K05875]
  AWR26_12640: methyl-accepting chemotaxis protein [K05875]
  AWR26_16150: MCP four helix bundle domain-containing protein [K05875]
  AWR26_22085: HAMP domain-containing protein [K05875]
  AWR26_08730: Tar ligand binding domain-containing protein [K05876]
  AWR26_12235: Tar ligand binding domain-containing protein [K05876]
  tap (AWR26_10185): methyl-accepting chemotaxis protein IV [K05877]
  AWR26_03095: PAS domain-containing protein [K03776]
  AWR26_12905: PAS domain-containing protein [K03776]
  AWR26_15085: PAS domain-containing protein [K03776]
  cheW (AWR26_05940): chemotaxis protein CheW [K03408]
  cheW (AWR26_10175): chemotaxis protein CheW [K03408]
  cheA (AWR26_05935): chemotaxis protein CheA [K03407; EC 2.7.13.3]
  cheA (AWR26_10170): chemotaxis protein CheA [K03407; EC 2.7.13.3]
  cheY (AWR26_06010): chemotaxis response regulator CheY [K03413]
  cheY (AWR26_10200): chemotaxis response regulator CheY [K03413]
  AWR26_06015: chemotaxis response regulator protein-glutamate methylesterase [K03412; EC 3.1.1.61, 3.5.1.44]
  AWR26_10195: chemotaxis response regulator protein-glutamate methylesterase [K03412; EC 3.1.1.61, 3.5.1.44]
  AWR26_08140: chemotaxis protein CheV [K03415]
  AWR26_03225: TRAP transporter substrate-binding protein [K11688]
  AWR26_03230: TRAP transporter small permease [K11689]
  AWR26_03235: TRAP transporter large permease [K11690]
  AWR26_17840: amino acid ABC transporter ATP-binding protein [K10004; EC 7.4.2.1]
  gltK (AWR26_17835): glutamate/aspartate ABC transporter permease GltK [K10002]
  AWR26_17830: amino acid ABC transporter permease [K10003]
  AWR26_17825: amino acid ABC transporter substrate-binding protein [K10001]
  crp (AWR26_01890): cAMP-activated global transcriptional regulator CRP [K10914]
  AWR26_11925: crotonase/enoyl-CoA hydratase family protein [K13816]
  glsB (AWR26_13440): glutaminase [K01425; EC 3.5.1.2]
  AWR26_11210: cytochrome ubiquinol oxidase subunit I [K00425; EC 7.1.1.7]
  AWR26_12525: cytochrome ubiquinol oxidase subunit I [K00425; EC 7.1.1.7]
  cydA (AWR26_17555): cytochrome ubiquinol oxidase subunit I [K00425; EC 7.1.1.7]
  cydB (AWR26_11205): cytochrome d ubiquinol oxidase subunit II [K00426; EC 7.1.1.7]
  cydB (AWR26_12520): cytochrome d ubiquinol oxidase subunit II [K00426; EC 7.1.1.7]
  cydB (AWR26_17550): cytochrome d ubiquinol oxidase subunit II [K00426; EC 7.1.1.7]
  cydX (AWR26_17545): cytochrome bd-I oxidase subunit CydX [K00424; EC 7.1.1.7]
  tolC (AWR26_03250): outer membrane channel protein TolC [K12340]
  AWR26_08855: polysaccharide export protein [K01991]
  wzb (AWR26_08860): low molecular weight protein-tyrosine-phosphatase Wzb [K25307; EC 3.1.3.48]
  wzc (AWR26_08865): tyrosine-protein kinase Wzc [K16692; EC 2.7.10.3]
  wecB (AWR26_24245): UDP-N-acetylglucosamine 2-epimerase (non-hydrolyzing) [K01791; EC 5.1.3.14]
  wecC (AWR26_24240): UDP-N-acetyl-D-mannosamine dehydrogenase [K02472; EC 1.1.1.336]
  AWR26_03590: pectinesterase
  AWR26_17355: putative acyl-CoA thioester hydrolase [K01051; EC 3.1.1.11]
  flgM (AWR26_05840): flagellar biosynthesis anti-sigma factor FlgM [K02398]
  flgM (AWR26_15595): anti-sigma-28 factor FlgM [K02398]
